# Human papillomavirus infection - Mastomys coucha (southern multimammate mouse)
KEGG pathway mcoc05165
Organism: Mastomys coucha (southern multimammate mouse) (Eukaryotes > Animals > Mammals > Rodents)
Genes are placed on KEGG's reference pathway by orthology. The organism may not use every step.
Class: Human Diseases > Infectious disease: viral

Human papillomavirus (HPV) is a non-enveloped, double-stranded DNA virus. HPV infect mucoal and cutaneous epithelium resulting in several types of pathologies, most notably, cervical cancer. All types of HPV share a common genomic structure and encode eight proteins: E1, E2, E4, E5, E6, and E7 (early) and L1 and L2 (late). It has been demonstrated that E1 and E2 are involved in viral transcription and replication. The functions of the E4 protein is not yet fully understood. E5, E6, and E7 act as oncoproteins. E5 inhibits the V-ATPase, prolonging EGFR signaling and thereby promoting cell proliferation. The expression of E6 and E7 not only inhibits the tumor suppressors p53 and Rb, but also alters additional signalling pathways. Among these pathways, PI3K/Akt signalling cascade plays a very important role in HPV-induced carcinogenesis. The L1 and L2 proteins form icosahedral capsids for progeny virion generation.

Interactions and regulation (reference wiring, genes placed by orthology):
* Key: -> activation, -| inhibition, => induced expression, =| repressed expression, --- binding, -+- dissociation, ..> indirect effect, -/- lost interaction, ... state change.
* Wnt1 group (Wnt1, Wnt2, Wnt2b, Wnt3, Wnt3a, Wnt4, Wnt5b, Wnt5a, Wnt6, Wnt7a, Wnt7b, Wnt8b, Wnt8a, Wnt9a, Wnt10a, Wnt10b, Wnt11, Wnt16) -> Fzd1 group (Fzd1, Fzd7, Fzd2, Fzd3, Fzd4, Fzd8, Fzd5, Fzd6, Fzd10, Fzd9)
* Fzd1 group -> Dvl1/Dvl3/Dvl2
* Dvl1/Dvl3/Dvl2 -| Gsk3b
* the complex of Gsk3b + Axin1/Axin2 + Apc2/Apc -| Ctnnb1
* the complex of Pard6g/Pard6a/Pard6b + Prkci/Prkcz + Cdc42 + Pard3 --- the complex of Magi1 + Pten
* Ube3a -| the complex of Crb3 + Patj + Pals1; the complex of Magi1 + Pten; the complex of Scrib + Dlg1/Dlg2/Dlg3 + Llgl1/Llgl2
* Tlr3 -> Ticam1
* Ticam1 -> Traf3
* Traf3 -> the complex of Ikbke + Tbk1
* the complex of Ikbke + Tbk1 -> Irf3
* Irf3 => Ifnb1
* Ube3a -> Ctnnb1
* Ctnnb1 --- Tert
* Tert --- Tcf7/Tcf7l1/Tcf7l2
* Crebbp/Ep300 -> Tp53
* Tada3 -> Tp53
* Vwf group (Vwf, Thbs1, Thbs4, Thbs3, Thbs2, Comp, Fn1, Col1a2, Col1a1, Col2a1, Col4a5, Col4a2, Col4a1, Col4a4, Col4a3, Col4a6, Col6a6, Col6a2, Col6a1, Col6a3, Col6a5, Col9a2, Col9a1, Col9a3, Lama2, Lama1, Lama3, Lama5, Lama4, Lamb1, Lamb2, Lamb3, Lamc1, Lamc2, Lamc3, Chad, Reln, Spp1, Vtn, Tnr, Tnc, Tnxb, Tnn, Ibsp, 116073354 [COL6A]) -> the complex of Itga1 group (Itga1, Itga2, Itga2b, Itga3, Itga4, Itga5, Itga6, Itga7, Itga8, Itga9, Itga10, Itga11, Itgav) + Itgb1 group (Itgb1, Itgb3, Itgb4, Itgb5, Itgb6, Itgb7, Itgb8) + Ptk2
* Tnf -> Tnfrsf1a
* Faslg -> Fas
* Fas -> Fadd
* Fadd -> Casp8
* Casp8 -> Casp3
* Tradd -> Fadd
* Ptk2 -> Pxn
* Pten -| Phosphatidylinositol-3,4,5-trisphosphate
* Phosphatidylinositol-3,4,5-trisphosphate -> Akt2/Akt3/Akt1
* Akt2/Akt3/Akt1 -| the complex of Tsc1 + Tsc2; Foxo1
* Akt2/Akt3/Akt1 -| Bad; Gsk3b (phosphorylation)
* Akt2/Akt3/Akt1 -> Ikbkg/Chuk/Ikbkb; Mdm2 (phosphorylation)
* Akt2/Akt3/Akt1 -> 116074720 [VEGFA] (indirect effect)
* the complex of Tsc1 + Tsc2 -| Rheb
* Rheb -> Mtor
* Mtor -> Rps6kb2/Rps6kb1 (phosphorylation)
* Mtor -| Eif4ebp1 (phosphorylation)
* Ikbkg/Chuk/Ikbkb -> Nfkb1/Rela (indirect effect)
* Gsk3b -| Ccnd1 (phosphorylation)
* Foxo1 => Cdkn1b; Cdkn1a
* Cdkn1a -| the complex of Cdk2 + Ccne1/Ccne2
* the complex of Cdk2 + Ccne1/Ccne2 -> Rb1/Rbl1/Rbl2
* Rb1/Rbl1/Rbl2 -+- E2f1
* E2f1 => Ccna2/Ccna1; Ccne1/Ccne2
* Cdkn1b -| the complex of Cdk4/Cdk6 + Ccnd1/Ccnd2/Ccnd3; the complex of Cdk2 + Ccne1/Ccne2
* the complex of Cdk4/Cdk6 + Ccnd1/Ccnd2/Ccnd3 -> Rb1/Rbl1/Rbl2
* Mdm2 -| Tp53
* Ube3a -| the complex of Tsc1 + Tsc2 (phosphorylation)
* Ppp2cb group (Ppp2cb, Ppp2ca, Ppp2r1a, Ppp2r1b, Ppp2r2d, Ppp2r2a, Ppp2r2b, Ppp2r2c, Ppp2r3c, Ppp2r3a, Ppp2r5b, Ppp2r5d, Ppp2r5a, Ppp2r5e, Ppp2r5c) -| Akt2/Akt3/Akt1
* Ube3a -| Tp53
* Tp53 => Cdkn1b; Cdkn1a
* Psmc1 -> Rb1/Rbl1/Rbl2
* Pdgfrb -> Pik3ca group (Pik3ca, Pik3cd, Pik3cb, Pik3r3, Pik3r1, Pik3r2); Grb2
* Pik3ca group -> Phosphatidylinositol-3,4,5-trisphosphate
* Grb2 -> Sos1/Sos2
* Sos1/Sos2 -> Kras/Nras
* Kras/Nras -> Raf1
* Raf1 -> Map2k1/Map2k2 (phosphorylation)
* Map2k1/Map2k2 -> Mapk3/Mapk6/Mapk1 (phosphorylation)
* Egf -> Egfr
* Egfr -> Grb2
* Egfr => Ptgs2
* Egfr -> Pik3ca group (indirect effect)
* Ptgs2 -> Prostaglandin E2
* Atp6v1a group (Atp6v1a, Atp6v1b1, Atp6v1b2, Atp6v1c2, Atp6v1c1, Atp6v1d, Atp6v1e1, Atp6v1e2, Atp6v1f, Atp6v1g1, Atp6v1g2, Atp6v1g3, Atp6v1h, Tcirg1, Atp6v0a4, Atp6v0a2, Atp6v0a1, Atp6v0d1, Atp6v0d2, Atp6v0e2, Atp6v0e1, Atp6v0c, Atp6v0b, Atp6ap1) -| Egfr
* Ube3a -| Nfx1
* Nfx1 =| Tert
* the complex of Hdac1/Hdac2 + Chd4 -| Irf1
* Irf1 => Ifnb1
* Prostaglandin E2 -> Ptger4
* Ptger4 -> 116091495 [GNAS]/116091496 [GNAS]
* 116091495 [GNAS]/116091496 [GNAS] -> 3',5'-Cyclic AMP (indirect effect)
* 3',5'-Cyclic AMP -> Prkacb/Prkaca
* Prkacb/Prkaca -> Creb1 group (Creb1, Creb3, Creb3l2, Creb3l4, Creb3l3, Creb3l1, Creb5)
* Prkacb/Prkaca -| Bax (phosphorylation)
* Creb1 group => Ptger4
* Ifnb1 group (Ifnb1, 116095401 [IFNA], 116095403 [IFNA], 116095406 [IFNA], 116095408 [IFNA], 116095410 [IFNA], 116095416 [IFNA], 116095417 [IFNA], 116095418 [IFNA], 116095419 [IFNA], 116095420 [IFNA], 116095421 [IFNA], 116096218 [IFNA]) -> the complex of Ifnar1 + Ifnar2
* the complex of Ifnar1 + Ifnar2 -> Stat2
* the complex of Ifnar1 + Ifnar2 --- Jak1; Tyk2
* Stat2 --- Stat1
* Stat1 --- Stat2
* Irf9 --- the complex of Stat1 + Stat2
* the complex of Stat1 + Stat2 => Eif2ak2; Oasl; 116086632 [MX]; Isg15
* Jag1 -> Notch1 group (Notch1, Notch2, Notch3, Notch4)
* Mfng/Lfng/Rfng -| Notch1 group
* the complex of Nfx1 + Psen1 => Notch1 group (indirect effect)
* the complex of Notch1 group + Rbpjl/Rbpj + Maml3/Maml1/Maml2 => Hes1 group (Hes1, Hes2, Hes7, Hes6, Hes3, Hes5); Hey1/Heyl/Hey2

Genes:
* Wnt1 (116082044): proto-oncogene Wnt-1 [K03209]
* Wnt2 (116098605): protein Wnt-2 [K00182]
* Wnt2b (116093560): protein Wnt-2b isoform X1 [K00182]
* Wnt3 (116077475): proto-oncogene Wnt-3 [K00312]
* Wnt3a (116078862): protein Wnt-3a [K00312]
* Wnt4 (116096876): protein Wnt-4 [K00408]
* Wnt5b (116099495): protein Wnt-5b [K00444]
* Wnt5a (116084455): protein Wnt-5a isoform X1 [K00444]
* Wnt6 (116088584): protein Wnt-6 [K00445]
* Wnt7a (116099270): protein Wnt-7a [K00572]
* Wnt7b (116077324): protein Wnt-7b isoform X1 [K00572]
* Wnt8b (116103897): protein Wnt-8b [K00714]
* Wnt8a (116087814): protein Wnt-8a [K00714]
* Wnt9a (116078860): protein Wnt-9a isoform X1 [K01064]
* Wnt10a (116088586): protein Wnt-10a isoform X1 [K01357]
* Wnt10b (116079174): protein Wnt-10b [K01357]
* Wnt11 (116102613): protein Wnt-11 isoform X1 [K01384]
* Wnt16 (116098622): protein Wnt-16 [K01558]
* Fzd1 (116097454): frizzled-1 [K02432]
* Fzd7 (116088479): frizzled-7 [K02432]
* Fzd2 (116078405): frizzled-2 isoform X1 [K02235]
* Fzd3 (116085420): frizzled-3 isoform X1 [K02329]
* Fzd4 (116102539): frizzled-4 [K02354]
* Fzd8 (116086824): frizzled-8 [K02375]
* Fzd5 (116088518): frizzled-5 [K02375]
* Fzd6 (116081996): frizzled-6 [K02376]
* Fzd10 (116068468): frizzled-10 [K02842]
* Fzd9 (116070947): frizzled-9 [K02842]
* Dvl1 (116097159): segment polarity protein dishevelled homolog DVL-1 isoform X1 [K02353]
* Dvl3 (116085718): segment polarity protein dishevelled homolog DVL-3 isoform X1 [K02353]
* Dvl2 (116079062): segment polarity protein dishevelled homolog DVL-2 isoform X1 [K02353]
* Gsk3b (116085894): glycogen synthase kinase-3 beta isoform X1 [K03083; EC 2.7.11.26]
* Axin1 (116076684): axin-1 isoform X1 [K02157]
* Axin2 (116076714): axin-2 [K04385]
* Apc2 (116075850): adenomatous polyposis coli protein 2 isoform X1 [K02085]
* Apc (116086966): adenomatous polyposis coli protein isoform X1 [K02085]
* Ctnnb1 (116073724): catenin beta-1 [K02105]
* Csnk1a1 (116087233): casein kinase I isoform X1 [K08957; EC 2.7.11.1]
* Tert (116083456): telomerase reverse transcriptase [K11126; EC 2.7.7.49]
* Tcf7 (116077224): transcription factor 7 isoform X1 [K02620]
* Tcf7l1 (116099088): transcription factor 7-like 1 isoform X1 [K04490]
* Tcf7l2 (116104020): transcription factor 7-like 2 isoform X1 [K04491]
* Ube3a (116102312): ubiquitin-protein ligase E3A isoform X1 [K10587; EC 2.3.2.26]
* Tlr3 (116069217): toll-like receptor 3 isoform X1 [K05401]
* Ticam1 (116075485): TIR domain-containing adapter molecule 1 isoform X1 [K05842]
* Traf3 (116080944): TNF receptor-associated factor 3 [K03174]
* Ikbke (116098877): inhibitor of nuclear factor kappa-B kinase subunit epsilon [K07211; EC 2.7.11.10]
* Tbk1 (116076589): serine/threonine-protein kinase TBK1 [K05410; EC 2.7.11.10]
* Irf3 (116102161): interferon regulatory factor 3 isoform X1 [K05411]
* Ifnb1 (116095400): interferon beta [K05415]
* Crebbp (116084175): CREB-binding protein isoform X1 [K04498; EC 2.3.1.48]
* Ep300 (116076368): histone acetyltransferase p300 isoform X1 [K04498; EC 2.3.1.48]
* Tada3 (116099393): transcriptional adapter 3 isoform X1 [K11315]
* Tp53 (116077116): cellular tumor antigen p53 isoform X1 [K04451]
* Magi1 (116099295): membrane-associated guanylate kinase, WW and PDZ domain-containing protein 1 isoform X1 [K05631]
* Pten (116103746): phosphatidylinositol 3,4,5-trisphosphate 3-phosphatase and dual-specificity protein phosphatase PTEN [K01110; EC 3.1.3.16, 3.1.3.48, 3.1.3.67]
* Pard3 (116070446): partitioning defective 3 homolog isoform X1 [K04237]
* Pard6g (116087400): partitioning defective 6 homolog gamma [K06093]
* Pard6a (116070066): partitioning defective 6 homolog alpha isoform X1 [K06093]
* Pard6b (116091834): partitioning defective 6 homolog beta [K06093]
* Prkci (116095037): protein kinase C iota type isoform X1 [K06069; EC 2.7.11.13]
* Prkcz (116095810): protein kinase C zeta type [K18952; EC 2.7.11.13]
* Cdc42 (116096877): cell division control protein 42 homolog isoform X1 [K04393]
* Scrib (116074274): protein scribble homolog isoform X1 [K16175]
* Dlg1 (116085801): disks large homolog 1 isoform X1 [K12076]
* Dlg2 (116102565): disks large homolog 2 isoform X1 [K12075]
* Dlg3 (116087114): disks large homolog 3 isoform X1 [K21098]
* Llgl1 (116076874): lethal(2) giant larvae protein homolog 1 [K06094]
* Llgl2 (116078070): LLGL scribble cell polarity complex component 2 isoform X1 [K06094]
* Crb3 (116074273): protein crumbs homolog 3 [K06090]
* Patj (116096267): inaD-like protein isoform X1 [K06092]
* Pals1 (116080056): MAGUK p55 subfamily member 5 isoform X1 [K06091]
* Vwf (116099616): von Willebrand factor isoform X1 [K03900]
* Thbs1 (116090684): thrombospondin-1 isoform X1 [K16857]
* Thbs4 (116083530): thrombospondin-4 [K04659]
* Thbs3 (116093161): thrombospondin-3 [K04659]
* Thbs2 (116077949): thrombospondin-2 [K04659]
* Comp (116069462): cartilage oligomeric matrix protein isoform X1 [K04659]
* Fn1 (116088545): fibronectin isoform X1 [K05717]
* Col1a2 (116098542): collagen alpha-2(I) chain [K06236]
* Col1a1 (116078726): collagen alpha-1(I) chain [K06236]
* Col2a1 (116078858): collagen alpha-1(II) chain isoform X1 [K19719]
* Col4a5 (116096167): collagen alpha-5(IV) chain [K06237]
* Col4a2 (116068903): collagen alpha-2(IV) chain [K06237]
* Col4a1 (116068904): collagen alpha-1(IV) chain [K06237]
* Col4a4 (116088649): collagen alpha-4(IV) chain isoform X1 [K06237]
* Col4a3 (116088650): collagen alpha-3(IV) chain isoform X1 [K06237]
* Col4a6 (116089039): collagen alpha-6(IV) chain isoform X1 [K06237]
* Col6a6 (116073903): collagen alpha-6(VI) chain [K06238]
* Col6a2 (116074557): collagen alpha-2(VI) chain isoform X1 [K06238]
* Col6a1 (116074943): collagen alpha-1(VI) chain [K06238]
* Col6a3 (116088753): LOW QUALITY PROTEIN: collagen alpha-3(VI) chain [K06238]
* Col6a5 (116072199): collagen alpha-5(VI) chain [K06238]
* 116073354: collagen alpha-4(VI) chain [K06238]
* Col9a2 (116096559): collagen alpha-2(IX) chain isoform X1 [K08131]
* Col9a1 (116089097): collagen alpha-1(IX) chain isoform X1 [K08131]
* Col9a3 (116091849): collagen alpha-3(IX) chain [K08131]
* Lama2 (116097932): laminin subunit alpha-2 [K05637]
* Lama1 (116088869): laminin subunit alpha-1 [K05637]
* Lama3 (116086852): laminin subunit alpha-3 isoform X1 [K06240]
* Lama5 (116091524): laminin subunit alpha-5 [K06240]
* Lama4 (116075456): laminin subunit alpha-4 [K06241]
* Lamb1 (116080788): laminin subunit beta-1 isoform X1 [K05636]
* Lamb2 (116072107): laminin subunit beta-2 [K06243]
* Lamb3 (116069150): laminin subunit beta-3 [K06244]
* Lamc1 (116101239): laminin subunit gamma-1 [K05635]
* Lamc2 (116101229): laminin subunit gamma-2 [K06246]
* Lamc3 (116089980): laminin subunit gamma-3 [K06247]
* Chad (116077683): chondroadherin [K06248]
* Reln (116097519): reelin isoform X1 [K06249; EC 3.4.21.-]
* Spp1 (116070754): osteopontin [K06250]
* Vtn (116077245): vitronectin [K06251]
* Tnr (116102168): tenascin-R isoform X1 [K06252]
* Tnc (116096134): tenascin isoform X1 [K06252]
* Tnxb (116074684): tenascin-X isoform X1 [K06252]
* Tnn (116070755): tenascin-N isoform X1 [K06252]
* Ibsp (116070752): bone sialoprotein 2 [K06253]
* Itga1 (116083732): integrin alpha-1 isoform X1 [K06480]
* Itga2 (116083244): integrin alpha-2 [K06481]
* Itga2b (116078214): integrin alpha-IIb [K06476]
* Itga3 (116078986): integrin alpha-3 isoform X1 [K06482]
* Itga4 (116090371): integrin alpha-4 [K06483]
* Itga5 (116080860): integrin alpha-5 [K06484]
* Itga6 (116090300): integrin alpha-6 isoform X1 [K06485]
* Itga7 (116075887): integrin alpha-7 isoform X1 [K06583]
* Itga8 (116089710): integrin alpha-8 [K06584]
* Itga9 (116073780): integrin alpha-9 isoform X1 [K06585]
* Itga10 (116093463): integrin alpha-10 isoform X1 [K06586]
* Itga11 (116073011): integrin alpha-11 isoform X1 [K06587]
* Itgav (116090387): integrin alpha-V isoform X1 [K06487]
* Itgb1 (116070458): integrin beta-1 [K05719]
* Itgb3 (116076922): integrin beta-3 [K06493]
* Itgb4 (116077406): integrin beta-4 isoform X1 [K06525]
* Itgb5 (116085844): integrin beta-5 isoform X1 [K06588]
* Itgb6 (116090215): integrin beta-6 isoform X1 [K06589]
* Itgb7 (116080371): integrin beta-7 isoform X1 [K06590]
* Itgb8 (116080974): integrin beta-8 [K06591]
* Ptk2 (116073569): focal adhesion kinase 1 isoform X1 [K05725; EC 2.7.10.2]
* Pxn (116068255): paxillin isoform X1 [K05760]
* Tnf (116074547): tumor necrosis factor isoform X1 [K03156]
* Tnfrsf1a (116099614): tumor necrosis factor receptor superfamily member 1A [K03158]
* Tradd (116070032): tumor necrosis factor receptor type 1-associated DEATH domain protein [K03171]
* Faslg (116070785): tumor necrosis factor ligand superfamily member 6 [K04389]
* Fas (116103761): tumor necrosis factor receptor superfamily member 6 [K04390]
* Fadd (116103283): FAS-associated death domain protein [K02373]
* Casp8 (116088467): caspase-8 [K04398; EC 3.4.22.61]
* Casp3 (116069240): caspase-3 [K02187; EC 3.4.22.56]
* Nherf1 (116077263): Na(+)/H(+) exchange regulatory cofactor NHE-RF1 [K13365]
* Ppp2cb (116104772): serine/threonine-protein phosphatase 2A catalytic subunit beta isoform [K04382; EC 3.1.3.16]
* Ppp2ca (116077586): serine/threonine-protein phosphatase 2A catalytic subunit alpha isoform [K04382; EC 3.1.3.16]
* Ppp2r1a (116079262): serine/threonine-protein phosphatase 2A 65 kDa regulatory subunit A alpha isoform [K03456]
* Ppp2r1b (116073310): serine/threonine-protein phosphatase 2A 65 kDa regulatory subunit A beta isoform isoform X1 [K03456]
* Ppp2r2d (116103147): serine/threonine-protein phosphatase 2A 55 kDa regulatory subunit B delta isoform isoform X1 [K04354]
* Ppp2r2a (116085366): serine/threonine-protein phosphatase 2A 55 kDa regulatory subunit B alpha isoform isoform X1 [K04354]
* Ppp2r2b (116087108): serine/threonine-protein phosphatase 2A 55 kDa regulatory subunit B beta isoform isoform X1 [K04354]
* Ppp2r2c (116070475): protein phosphatase 2, regulatory subunit B, gamma isoform X1 [K04354]
* Ppp2r3c (116081027): serine/threonine-protein phosphatase 2A regulatory subunit B'' subunit gamma [K11583]
* Ppp2r3a (116073268): serine/threonine-protein phosphatase 2A regulatory subunit B'' subunit alpha isoform X1 [K11583]
* Ppp2r5b (116103440): serine/threonine-protein phosphatase 2A 56 kDa regulatory subunit beta isoform [K11584]
* Ppp2r5d (116075523): serine/threonine-protein phosphatase 2A 56 kDa regulatory subunit delta isoform [K11584]
* Ppp2r5a (116068891): serine/threonine-protein phosphatase 2A 56 kDa regulatory subunit alpha isoform [K11584]
* Ppp2r5e (116080027): serine/threonine-protein phosphatase 2A 56 kDa regulatory subunit epsilon isoform isoform X1 [K11584]
* Ppp2r5c (116080458): serine/threonine-protein phosphatase 2A 56 kDa regulatory subunit gamma isoform isoform X1 [K11584]
* Tsc1 (116089904): hamartin isoform X1 [K07206]
* Tsc2 (116078562): tuberin isoform X1 [K07207]
* Rheb (116097567): GTP-binding protein Rheb [K07208]
* Mtor (116097015): serine/threonine-protein kinase mTOR isoform X1 [K07203; EC 2.7.11.1]
* Eif4ebp1 (116069093): eukaryotic translation initiation factor 4E-binding protein 1 [K07205]
* Rps6kb2 (116103319): ribosomal protein S6 kinase beta-2 isoform X1 [K04688; EC 2.7.11.1]
* Rps6kb1 (116079205): ribosomal protein S6 kinase beta-1 isoform X1 [K04688; EC 2.7.11.1]
* Bak1 (116075029): bcl-2 homologous antagonist/killer [K14021]
* Bad (116103467): bcl2-associated agonist of cell death isoform X1 [K02158]
* Pdgfrb (116087226): platelet-derived growth factor receptor beta isoform X1 [K05089; EC 2.7.10.1]
* Pik3ca (116095058): phosphatidylinositol 4,5-bisphosphate 3-kinase catalytic subunit alpha isoform isoform X1 [K00922; EC 2.7.1.153]
* Pik3cd (116097037): phosphatidylinositol 4,5-bisphosphate 3-kinase catalytic subunit delta isoform isoform X1 [K00922; EC 2.7.1.153]
* Pik3cb (116073929): phosphatidylinositol 4,5-bisphosphate 3-kinase catalytic subunit beta isoform isoform X1 [K00922; EC 2.7.1.153]
* Pik3r3 (116096465): phosphatidylinositol 3-kinase regulatory subunit gamma isoform X1 [K02649]
* Pik3r1 (116083721): phosphatidylinositol 3-kinase regulatory subunit alpha isoform X1 [K02649]
* Pik3r2 (116069491): phosphatidylinositol 3-kinase regulatory subunit beta [K02649]
* Akt2 (116101889): RAC-beta serine/threonine-protein kinase [K04456; EC 2.7.11.1]
* Akt3 (116104026): RAC-gamma serine/threonine-protein kinase isoform X1 [K04456; EC 2.7.11.1]
* Akt1 (116079779): RAC-alpha serine/threonine-protein kinase [K04456; EC 2.7.11.1]
* Foxo1 (116094452): forkhead box protein O1 [K07201]
* Cdkn1b (116099702): cyclin-dependent kinase inhibitor 1B [K06624]
* Cdkn1a (116075178): cyclin-dependent kinase inhibitor 1 [K06625]
* Ccnd1 (116103285): G1/S-specific cyclin-D1 isoform X1 [K04503]
* Ccnd2 (116099629): G1/S-specific cyclin-D2 [K10151]
* Ccnd3 (116075067): G1/S-specific cyclin-D3 [K10152]
* Cdk4 (116075684): cyclin-dependent kinase 4 [K02089; EC 2.7.11.22]
* Cdk6 (116097440): cyclin-dependent kinase 6 [K02091; EC 2.7.11.22]
* Ccne1 (116102054): G1/S-specific cyclin-E1 [K06626]
* Ccne2 (116088079): G1/S-specific cyclin-E2 isoform X1 [K06626]
* Cdk2 (116076163): cyclin-dependent kinase 2 isoform X1 [K02206; EC 2.7.11.22]
* Rb1 (116085075): retinoblastoma-associated protein [K06618]
* Rbl1 (116091283): retinoblastoma-like protein 1 isoform X1 [K04681]
* Rbl2 (116069845): retinoblastoma-like protein 2 [K16332]
* Psmc1 (116079645): 26S proteasome regulatory subunit 4 [K03062]
* E2f1 (116091213): transcription factor E2F1 [K17454]
* Ccna2 (116095103): cyclin-A2 [K06627]
* Ccna1 (116092877): cyclin-A1 isoform X1 [K06627]
* Atm (116073222): serine-protein kinase ATM isoform X1 [K04728; EC 2.7.11.1]
* Atr (116072586): serine/threonine-protein kinase ATR [K06640; EC 2.7.11.1]
* 116074720: vascular endothelial growth factor A [K05448]
* Chuk (116103881): inhibitor of nuclear factor kappa-B kinase subunit alpha isoform X1 [K04467; EC 2.7.11.10]
* Ikbkb (116069014): inhibitor of nuclear factor kappa-B kinase subunit beta [K07209; EC 2.7.11.10]
* Ikbkg (116086280): NF-kappa-B essential modulator isoform X1 [K07210]
* Nfkb1 (116093825): nuclear factor NF-kappa-B p105 subunit isoform X1 [K02580]
* Rela (116103403): transcription factor p65 isoform X1 [K04735]
* Mdm2 (116075923): E3 ubiquitin-protein ligase Mdm2 isoform X1 [K06643; EC 2.3.2.27]
* Nfx1 (116095830): transcriptional repressor NF-X1 isoform X1 [K12236]
* Hdac1 (116096707): histone deacetylase 1 [K06067; EC 3.5.1.98]
* Hdac2 (116074400): histone deacetylase 2 [K06067; EC 3.5.1.98]
* Chd4 (116099598): chromodomain-helicase-DNA-binding protein 4 isoform X1 [K11643; EC 5.6.2.-]
* Irf1 (116078253): interferon regulatory factor 1 [K09444]
* Tbpl1 (116097835): TATA box-binding protein-like protein 1 [K03120]
* Tbp (116077338): TATA-box-binding protein [K03120]
* Tbpl2 (116091873): TATA box-binding protein-like protein 2 isoform X1 [K03120]
* 116074338: H-2 class I histocompatibility antigen, L-D alpha chain-like isoform X1 [K06751]
* 116074448: H-2 class I histocompatibility antigen, alpha chain-like [K06751]
* 116074449: HLA class I histocompatibility antigen, A-32 alpha chain-like [K06751]
* 116074450: HLA class I histocompatibility antigen, A-11 alpha chain-like [K06751]
* 116074451: popy Class I histocompatibility antigen, A-1 alpha chain-like [K06751]
* 116074620: H-2 class I histocompatibility antigen, alpha chain-like isoform X1 [K06751]
* 116074623: H-2 class I histocompatibility antigen, Q10 alpha chain-like isoform X1 [K06751]
* 116074625: H-2 class I histocompatibility antigen, K-D alpha chain-like isoform X1 [K06751]
* 116074627: H-2 class I histocompatibility antigen, D-37 alpha chain-like isoform X1 [K06751]
* 116074637: HLA class I histocompatibility antigen, A-11 alpha chain-like [K06751]
* 116074638: HLA class I histocompatibility antigen, A-11 alpha chain-like [K06751]
* 116074642: DLA class I histocompatibility antigen, A9/A9 alpha chain-like isoform X1 [K06751]
* 116074645: H-2 class I histocompatibility antigen, Q9 alpha chain-like [K06751]
* 116074664: HLA class I histocompatibility antigen, alpha chain G-like [K06751]
* 116075017: saoe class I histocompatibility antigen, A alpha chain-like [K06751]
* 116075078: LOW QUALITY PROTEIN: BOLA class I histocompatibility antigen, alpha chain BL3-7-like [K06751]
* 116075380: class I histocompatibility antigen, Gogo-B*0101 alpha chain-like [K06751]
* 116075381: H-2 class I histocompatibility antigen, alpha chain-like [K06751]
* Bcap31 (116085998): B-cell receptor-associated protein 31 [K14009]
* Atp6v1a (116085932): V-type proton ATPase catalytic subunit A [K02145; EC 7.1.2.2]
* Atp6v1b1 (116099943): V-type proton ATPase subunit B, kidney isoform [K02147]
* Atp6v1b2 (116069414): V-type proton ATPase subunit B, brain isoform [K02147]
* Atp6v1c2 (116080803): V-type proton ATPase subunit C 2 isoform X1 [K02148]
* Atp6v1c1 (116081555): V-type proton ATPase subunit C 1 [K02148]
* Atp6v1d (116080061): V-type proton ATPase subunit D [K02149]
* Atp6v1e1 (116099516): V-type proton ATPase subunit E 1 [K02150]
* Atp6v1e2 (116079860): V-type proton ATPase subunit E 2 [K02150]
* Atp6v1f (116098665): V-type proton ATPase subunit F [K02151]
* Atp6v1g1 (116096127): V-type proton ATPase subunit G 1 [K02152]
* Atp6v1g2 (116074659): V-type proton ATPase subunit G 2 [K02152]
* Atp6v1g3 (116070370): V-type proton ATPase subunit G 3 [K02152]
* Atp6v1h (116088138): V-type proton ATPase subunit H isoform X1 [K02144]
* Tcirg1 (116103300): V-type proton ATPase 116 kDa subunit a isoform X1 [K02154]
* Atp6v0a4 (116098742): V-type proton ATPase 116 kDa subunit a isoform X1 [K02154]
* Atp6v0a2 (116068441): V-type proton ATPase 116 kDa subunit a [K02154]
* Atp6v0a1 (116079228): V-type proton ATPase 116 kDa subunit a isoform X1 [K02154]
* Atp6v0d1 (116070056): V-type proton ATPase subunit d 1 [K02146]
* Atp6v0d2 (116088998): V-type proton ATPase subunit d 2 [K02146]
* Atp6v0e2 (116098857): V-type proton ATPase subunit e 2 isoform X1 [K02153]
* Atp6v0e1 (116077943): V-type proton ATPase subunit e 1 isoform X1 [K02153]
* Atp6v0c (116078194): V-type proton ATPase 16 kDa proteolipid subunit [K02155]
* Atp6v0b (116096509): V-type proton ATPase 21 kDa proteolipid subunit isoform X1 [K03661]
* Atp6ap1 (116075967): V-type proton ATPase subunit S1 [K03662]
* Egf (116093773): pro-epidermal growth factor [K04357]
* Egfr (116071392): epidermal growth factor receptor [K04361; EC 2.7.10.1]
* Grb2 (116076719): growth factor receptor-bound protein 2 [K04364]
* Sos1 (116080813): son of sevenless homolog 1 [K03099]
* Sos2 (116080934): son of sevenless homolog 2 isoform X1 [K03099]
* Kras (116099791): GTPase KRas isoform X1 [K07827]
* Nras (116093530): GTPase NRas [K07828]
* Raf1 (116099433): RAF proto-oncogene serine/threonine-protein kinase isoform X1 [K04366; EC 2.7.11.1]
* Map2k1 (116073764): dual specificity mitogen-activated protein kinase kinase 1 [K04368; EC 2.7.12.2]
* Map2k2 (116076013): dual specificity mitogen-activated protein kinase kinase 2 isoform X1 [K04369; EC 2.7.12.2]
* Mapk3 (116102969): mitogen-activated protein kinase 3 [K04371; EC 2.7.11.24]
* Mapk6 (116073648): mitogen-activated protein kinase 6 [K04371; EC 2.7.11.24]
* Mapk1 (116085641): mitogen-activated protein kinase 1 [K04371; EC 2.7.11.24]
* Ptgs2 (116070506): prostaglandin G/H synthase 2 [K11987; EC 1.14.99.1]
* Ptger4 (116083366): prostaglandin E2 receptor EP4 subtype isoform X1 [K04261]
* 116091495: guanine nucleotide-binding protein G(s) subunit alpha isoforms short isoform X1 [K04632]
* 116091496: neuroendocrine secretory protein 55 [K04632]
* Prkacb (116093928): cAMP-dependent protein kinase catalytic subunit beta isoform X1 [K04345; EC 2.7.11.11]
* Prkaca (116069698): cAMP-dependent protein kinase catalytic subunit alpha isoform X1 [K04345; EC 2.7.11.11]
* Bax (116102201): apoptosis regulator BAX isoform X1 [K02159]
* Creb1 (116088513): cyclic AMP-responsive element-binding protein 1 isoform X1 [K05870]
* Creb3 (116095903): cyclic AMP-responsive element-binding protein 3 [K09048]
* Creb3l2 (116098735): cyclic AMP-responsive element-binding protein 3-like protein 2 isoform X1 [K09048]
* Creb3l4 (116093212): cyclic AMP-responsive element-binding protein 3-like protein 4 isoform X1 [K09048]
* Creb3l3 (116076210): cyclic AMP-responsive element-binding protein 3-like protein 3 [K09048]
* Creb3l1 (116090490): cyclic AMP-responsive element-binding protein 3-like protein 1 [K09048]
* Creb5 (116098936): cyclic AMP-responsive element-binding protein 5 isoform X1 [K09047]
* Ubr4 (116096926): E3 ubiquitin-protein ligase UBR4 isoform X1 [K10691; EC 2.3.2.27]
* Tubg1 (116078737): tubulin gamma-1 chain [K10389]
* 116078738: tubulin gamma-2 chain [K10389]
* Pkm (116072132): pyruvate kinase PKM isoform X1 [K00873; EC 2.7.1.40]
* 116095401: interferon alpha [K05414]
* 116095403: interferon alpha [K05414]
* 116095406: interferon alpha [K05414]
* 116095408: interferon alpha [K05414]
* 116095410: interferon alpha [K05414]
* 116095416: interferon alpha-1-like [K05414]
* 116095417: interferon alpha [K05414]
* 116095418: interferon alpha [K05414]
* 116095419: interferon alpha [K05414]
* 116095420: interferon alpha [K05414]
* 116095421: interferon alpha [K05414]
* 116096218: interferon alpha [K05414]
* Ifnar1 (116086128): interferon alpha/beta receptor 1 [K05130]
* Ifnar2 (116086124): interferon alpha/beta receptor 2 isoform X1 [K05131]
* Jak1 (116096295): tyrosine-protein kinase JAK1 [K11217; EC 2.7.10.2]
* Tyk2 (116073782): non-receptor tyrosine-protein kinase TYK2 isoform X1 [K11219; EC 2.7.10.2]
* Stat1 (116088407): signal transducer and activator of transcription 1-alpha/beta [K11220]
* Stat2 (116076236): signal transducer and activator of transcription 2 [K11221]
* Irf9 (116084367): interferon regulatory factor 9 [K04693]
* Eif2ak2 (116080069): interferon-induced, double-stranded RNA-activated protein kinase [K16195; EC 2.7.11.1]
* Oasl (116068236): 2'-5'-oligoadenylate synthase-like protein isoform X1 [K14608]
* 116086632: interferon-induced GTP-binding protein Mx1-like [K14754]
* Isg15 (116095717): ubiquitin-like protein ISG15 [K12159]
* Jag1 (116091010): protein jagged-1 [K06052]
* Notch1 (116089856): neurogenic locus notch homolog protein 1 [K02599]
* Notch2 (116093487): neurogenic locus notch homolog protein 2 [K20994]
* Notch3 (116075773): neurogenic locus notch homolog protein 3 [K20995]
* Notch4 (116075324): neurogenic locus notch homolog protein 4 isoform X1 [K20996]
* Psen1 (116079629): presenilin-1 [K04505; EC 3.4.23.-]
* Mfng (116075628): beta-1,3-N-acetylglucosaminyltransferase manic fringe isoform X1 [K05948; EC 2.4.1.222]
* Lfng (116068671): beta-1,3-N-acetylglucosaminyltransferase lunatic fringe [K05948; EC 2.4.1.222]
* Rfng (116077482): beta-1,3-N-acetylglucosaminyltransferase radical fringe [K05948; EC 2.4.1.222]
* Maml3 (116094449): mastermind-like protein 3 isoform X1 [K06061]
* Maml1 (116077843): mastermind-like protein 1 [K06061]
* Maml2 (116072917): mastermind-like protein 2 [K06061]
* Rbpjl (116092515): recombining binding protein suppressor of hairless-like protein [K06053]
* Rbpj (116070869): LOW QUALITY PROTEIN: recombining binding protein suppressor of hairless [K06053]
* Hes1 (116085780): transcription factor HES-1 [K06054]
* Hes2 (116095696): transcription factor HES-2 [K09087]
* Hes7 (116078681): transcription factor HES-7 [K09087]
* Hes6 (116089300): transcription cofactor HES-6 isoform X1 [K09087]
* Hes3 (116095697): transcription factor HES-3 [K09088]
* Hes5 (116097131): transcription factor HES-5 [K06055]
* Hey1 (116094931): hairy/enhancer-of-split related with YRPW motif protein 1 [K09091]
* Heyl (116096579): hairy/enhancer-of-split related with YRPW motif-like protein isoform X1 [K09091]
* Hey2 (116097880): hairy/enhancer-of-split related with YRPW motif protein 2 [K09091]

Compounds on the reference map, across all species:
3',5'-Cyclic AMP; Prostaglandin E2; Phosphatidylinositol-3,4,5-trisphosphate

Related pathways:
* NF-kappa B signaling pathway; Cell cycle; p53 signaling pathway; mTOR signaling pathway; PI3K-Akt signaling pathway; Apoptosis; Wnt signaling pathway; Notch signaling pathway; Focal adhesion; Adherens junction; Tight junction; Antigen processing and presentation; Toll-like receptor signaling pathway; JAK-STAT signaling pathway
